One subsystem of EMBL GEMs Marinomonas profundimaris D104, a genome-scale metabolic model of Marinomonas profundimaris D104: 10 reactions and 12 genes.
The model file names no subsystems; reactions are grouped by the subsystem or pathway that their identifiers have in BiGG, VMH, KEGG or MetaCyc, so a group may be only a fragment of its pathway.

1. D-serine dehydrogenase
   NADP+ + D-Serine <-> 2-Aminomalonate semialdehyde + H+ + NADPH  (cytosol)
   Genes: WP_024024936.1

2. L-serine dehydrogenase, EC 1.1.1.276
   NADP+ + L-Serine <-> 2-Aminomalonate semialdehyde + H+ + NADPH  (cytosol)
   Genes: WP_024022531.1 or WP_024024936.1

3. Glycerate kinase, EC 2.7.1.31
   ATP + (R)-Glycerate -> D-Glycerate 2-phosphate + ADP + H+  (cytosol)
   Genes: WP_024024289.1

4. Phosphoglycerate dehydrogenase, EC 1.1.1.95
   3-Phospho-D-glycerate + NAD+ -> 3-Phosphohydroxypyruvate + H+ + NADH  (cytosol)
   Genes: WP_024023562.1 or WP_024024847.1

5. Phosphoserine transaminase, EC 2.6.1.52
   3-Phosphohydroxypyruvate + L-Glutamate -> 2-Oxoglutarate + O-Phospho-L-serine  (cytosol)
   Genes: WP_024022534.1

6. Phosphoserine phosphatase (L-serine), EC 3.1.3.3
   H2O + O-Phospho-L-serine -> Phosphate + L-Serine  (cytosol)
   Genes: WP_024023454.1 or WP_024025182.1

7. Glycine hydroxymethyltransferase, reversible, EC 2.1.2.1
   L-Serine + 5,6,7,8-Tetrahydrofolate <-> Glycine + H2O + 5,10-Methylenetetrahydrofolate  (cytosol)
   Genes: WP_024022790.1

8. Glycine C-acetyltransferase, EC 2.3.1.37
   Acetyl-CoA + Glycine <-> L-2-Amino-3-oxobutanoate + CoA  (cytosol)
   Genes: WP_024023242.1

9. L-serine deaminase, EC 4.3.1.19
   L-Serine -> Ammonium + Pyruvate  (cytosol)
   Genes: WP_024025290.1

10. L-threonine dehydrogenase, EC 1.1.1.103
   NAD+ + L-Threonine -> L-2-Amino-3-oxobutanoate + H+ + NADH  (cytosol)
   Genes: WP_024023243.1

Genes: WP_024024936.1, WP_024022790.1, WP_024023242.1, WP_024024289.1, WP_024022531.1, WP_024023562.1, WP_024024847.1, WP_024022534.1, WP_024023454.1, WP_024025182.1, WP_024025290.1, WP_024023243.1

Subsystem: Glycine and Serine Metabolism